Organism: Tepidimonas sediminis. Proteins placed by automatic annotation (unreviewed entries).

Sub-pathway: glycine from L-serine
Step 1 of 1: glycine hydroxymethyltransferase (EC 2.1.2.1). Genes: glyA1 (Tsedi_00940, A0A554WRD5)
  (6R)-5,10-methylene-5,6,7,8-tetrahydrofolate + glycine + H2O = (6S)-5,6,7,8-tetrahydrofolate + L-serine [RHEA:15481]

Pathway: glycine biosynthesis (amino-acid biosynthesis) in Tepidimonas sediminis.
